A KEGG organism pathway
Organism: Cephus cinctus (wheat stem sawfly) (Eukaryotes > Animals > Insects > Hymenoptera)
The steps and any description are KEGG's general ones. This genome's genes are matched to them by orthology.

Reactions:
  2-Aminoethylphosphonate => CMP-2-aminoethylphosphonate. CTP + 2-Aminoethylphosphonate <=> Diphosphate + CMP-2-aminoethylphosphonate (R04247, EC 2.7.7.14). Catalysed by ethanolamine-phosphate cytidylyltransferase: Pect (107265664).
  CMP-2-aminoethylphosphonate => Diacylglyceryl-2-aminoethylphosphonate. CMP-2-aminoethylphosphonate + 1,2-Diacyl-sn-glycerol <=> CMP + Diacylglyceryl-2-aminoethylphosphonate (R04920, EC 2.7.8.1). Catalysed by ethanolaminephosphotransferase: 107271096; choline/ethanolamine phosphotransferase: bbc (107269003).
  N-Trimethyl-2-aminoethylphosphonate => CMP-N-trimethyl-2-aminoethylphosphonate. CTP + N-Trimethyl-2-aminoethylphosphonate <=> Diphosphate + CMP-N-trimethyl-2-aminoethylphosphonate (R02590, EC 2.7.7.15). Catalysed by choline-phosphate cytidylyltransferase: 107271957.
  CMP-N-trimethyl-2-aminoethylphosphonate => Diacylglyceryl-N-trimethyl-2-aminoethylphosphonate. CMP-N-trimethyl-2-aminoethylphosphonate + 1,2-Diacyl-sn-glycerol <=> CMP + Diacylglyceryl-N-trimethyl-2-aminoethylphosphonate (R04922, EC 2.7.8.2). Catalysed by choline/ethanolamine phosphotransferase: bbc.

This pathway is Phosphonate and phosphinate metabolism - Cephus cinctus (wheat stem sawfly).
KEGG pathway ccin00440
Class: Metabolism > Metabolism of other amino acids
